PSMB10
Organism: Homo sapiens
Evidence: text mining, prediction, high-throughput screens or automatic expansion of pathway diagrams; not curated as such by hand
Identifier: P40306
Protein name: Proteasome subunit beta type-10

Text-mined or predicted regulation:
- Transcription factors without a cited paper, each regulates transcription of PSMB10: EGR1, ETS1, HNF4A [PAZAR, DoRothEA confidence D]; SPI1 [ARACNe-GTEx, IntAct, DoRothEA confidence D]